Thymidylate biosynthesis in Parasaccharibacter apium G7 7 3c

Genome GCF_002079945.1 (Alphaproteobacteria); 4 of 7 orthologous groups present.

- Dcd, dCTP deaminase (COG0717; EC 3.5.4.13): B6V90_RS01140 (WP_043558674.1, 183 aa)
  dCTP + H2O + H(+) = dUTP + NH4(+)
- Dut, dUTP pyrophosphatase (dUTPase) (COG0756; EC 3.6.1.23): B6V90_RS07440 (WP_081563156.1, 150 aa)
  dUTP + H2O = dUMP + diphosphate + H(+)
- ThyX, Thymidylate synthase, FAD-dependent (COG1351; EC 2.1.1.148): B6V90_RS04920 (WP_043558921.1, 301 aa)
  dUMP + (6R)-5,10-methylene-5,6,7,8-tetrahydrofolate + NADPH + H(+) = dTMP + (6S)-5,6,7,8-tetrahydrofolate + NADP(+)
- Tmk, Thymidylate kinase (COG0125; EC 2.7.4.9): B6V90_RS07950 (WP_232317240.1, 210 aa), B6V90_RS09260 (WP_198027175.1, 475 aa)
  dTMP + ATP = dTDP + ADP
Not found in this genome: NrdD (COG1328), Dut2 (COG4508), ThyA (COG0207)
